# Lipid metabolism > lipid A biosynthesis > UDP-N-acetylglucosamine O-acyltransferase (LpxA)

Organism: Brassica rapa
Source: MapMan bin assignment (PLAZA 5.0)

Genes assigned to this bin (2):
- BraA01t00799Z
- BraA08t33919Z

Identifier: 5.6.1
Parent bin: Lipid metabolism > lipid A biosynthesis
